Organism: Paracoccidioides brasiliensis. Proteins placed by automatic annotation (unreviewed entries).

Other members. Genes: PADG_07739 (C1GKF3)

Pathway: ergot alkaloid biosynthesis (alkaloid biosynthesis) in Paracoccidioides brasiliensis.
